L-phenylalanine biosynthesis in Volvox africanus

Class: Amino-acid biosynthesis. Proteins placed by automatic annotation (unreviewed entries).

Sub-pathway: phenylpyruvate from prephenate
Step 1 of 1: prephenate dehydratase (EC 4.2.1.51). Genes: Vafri_6376 (A0A8J4AYU7)
  prephenate + H(+) = 3-phenylpyruvate + CO2 + H2O [RHEA:21648]
